N-acetylneuraminate degradation in Clostridium chauvoei JF4335

Class: Amino-sugar metabolism. Proteins placed by automatic annotation (unreviewed entries).

Sub-pathway: D-fructose 6-phosphate from N-acetylneuraminate
Step 1 of 5: N-acetylneuraminate lyase (EC 4.1.3.3). Genes: nanA (CCH01_06370, S6EXR9)
  aceneuramate = aldehydo-N-acetyl-D-mannosamine + pyruvate [RHEA:23296]
Step 3 of 5: N-acylglucosamine-6-phosphate 2-epimerase (EC 5.1.3.9). Genes: nanE (CCH01_06360, S6EP43), nanE (CCH01_06340, S6F7Q3)
  an N-acyl-D-glucosamine 6-phosphate = an N-acyl-D-mannosamine 6-phosphate [RHEA:23932]
Step 5 of 5: glucosamine-6-phosphate deaminase (EC 3.5.99.6). Genes: nagB (CCH01_02060, A0A1U6ITZ9)
  alpha-D-glucosamine 6-phosphate + H2O = beta-D-fructose 6-phosphate + NH4(+) [RHEA:12172]
